EMBL GEMs Lactobacillus bombicola R 53102: Purine and Pyrimidine Biosynthesis
Organism: Lactobacillus bombicola R 53102
16 reactions and 11 genes.
The model file names no subsystems; reactions are grouped by the subsystem or pathway that their identifiers have in BiGG, VMH, KEGG or MetaCyc, so a group may be only a fragment of its pathway.

reaction | equation | compartment | EC | gene rule | PMID
AIRSK: Aminoimidazole riboside kinase | ATP + Aminoimidazole-riboside -> ADP + 5-amino-1-(5-phospho-D-ribosyl)imidazole + H+ | cytosol | - | - | -
ASPCT: Aspartate carbamoyltransferase | L-Aspartate + Carbamoyl phosphate -> N-Carbamoyl-L-aspartate + H+ + Phosphate | cytosol | 2.1.3.2 | WP_090092842.1 | -
DHORTS: Dihydroorotase | (S)-Dihydroorotate + H2O <-> N-Carbamoyl-L-aspartate + H+ | cytosol | 3.5.2.3 | WP_090092840.1 | -
CTPS2: CTP synthase (glutamine) | ATP + L-Glutamine + H2O + UTP -> ADP + CTP + L-Glutamate + 2 H+ + Phosphate | cytosol | 6.3.4.2 | WP_090092424.1 | -
OMPDC: Orotidine-5'-phosphate decarboxylase | H+ + Orotidine 5'-phosphate -> CO2 + UMP | cytosol | 4.1.1.23 | WP_090092847.1 | -
ORPT: Orotate phosphoribosyltransferase | Orotidine 5'-phosphate + Diphosphate <-> Orotate + 5-Phospho-alpha-D-ribose 1-diphosphate | cytosol | 2.4.2.10 | WP_090092848.1 | -
PRASCSi: Phosphoribosylaminoimidazolesuccinocarboxamide synthase | 5-amino-1-(5-phospho-D-ribosyl)imidazole-4-carboxylate + L-Aspartate + ATP -> (S)-2-[5-Amino-1-(5-phospho-D-ribosyl)imidazole-4-carboxamido]succinate + ADP + H+ + Phosphate | cytosol | 6.3.2.6 | - | -
ADSL2r: Adenylosuccinate lyase | (S)-2-[5-Amino-1-(5-phospho-D-ribosyl)imidazole-4-carboxamido]succinate <-> 5-Amino-1-(5-Phospho-D-ribosyl)imidazole-4-carboxamide + Fumarate | cytosol | 4.3.2.2 | WP_090092627.1 | -
ADSL1r: Adenylsuccinate lyase | N6-(1,2-Dicarboxyethyl)-AMP <-> AMP + Fumarate | cytosol | 4.3.2.2 | WP_090092627.1 | -
DHORDfum: Fumarate dependent DHORD | (S)-Dihydroorotate + Fumarate -> Orotate + Succinate | cytosol | 1.3.98.1 | - | -
ADSS: Adenylosuccinate synthase | L-Aspartate + GTP + IMP -> N6-(1,2-Dicarboxyethyl)-AMP + GDP + 2 H+ + Phosphate | cytosol | 6.3.4.4 | WP_090092628.1 | -
GK2: Guanylate kinase  GMPdATP | DATP + GMP <-> DADP + GDP | cytosol | 2.7.4.8 | WP_090092757.1 | -
GMPR: GMP reductase | GMP + 2 H+ + NADPH -> IMP + NADP+ + Ammonium | cytosol | 1.7.1.7 | WP_090092630.1 | -
IMPC: IMP cyclohydrolase | H2O + IMP <-> 5-Formamido-1-(5-phospho-D-ribosyl)imidazole-4-carboxamide | cytosol | 3.5.4.10 | - | -
IMPD: IMP dehydrogenase | H2O + IMP + NAD+ -> H+ + NADH + Xanthosine 5'-phosphate | cytosol | 1.1.1.205 | WP_090093137.1 | -
GMPS2: GMP synthase | ATP + L-Glutamine + H2O + Xanthosine 5'-phosphate -> AMP + L-Glutamate + GMP + 2 H+ + Diphosphate | cytosol | 6.3.5.2 | WP_090092679.1 | -

Genes: WP_090092627.1, WP_090092628.1, WP_090092842.1, WP_090092424.1, WP_090092840.1, WP_090092757.1, WP_090092630.1, WP_090092679.1, WP_090093137.1, WP_090092847.1, WP_090092848.1